MapMan bin: Lipid metabolism > sphingolipid biosynthesis > serine C-palmitoyltransferase complex > catalytic subunit LCB2
Species: Marchantia polymorpha
Database: MapMan bin assignment (PLAZA 5.0)
Identifier: 5.4.1.2
Parent bin: Lipid metabolism > sphingolipid biosynthesis > serine C-palmitoyltransferase complex

Genes assigned to this bin (1):
- Mapoly0006s0093
